Regulon: Oropetium_20150105_06229 targets
Species: Oropetium thomaeum
Database: PlantRegMap
Method: promoter scan with the factor's binding motif, no further support

Genes with the motif in their promoter (236):
Oropetium_20150105_00062, Oropetium_20150105_00480, Oropetium_20150105_00482, Oropetium_20150105_00557, Oropetium_20150105_00604, Oropetium_20150105_00657, Oropetium_20150105_00932, Oropetium_20150105_01218, Oropetium_20150105_01219, Oropetium_20150105_01220, Oropetium_20150105_01448, Oropetium_20150105_01541, Oropetium_20150105_01714, Oropetium_20150105_01744, Oropetium_20150105_01803, Oropetium_20150105_01854, Oropetium_20150105_02008, Oropetium_20150105_02106, Oropetium_20150105_02392, Oropetium_20150105_02488, Oropetium_20150105_02533, Oropetium_20150105_02593, Oropetium_20150105_02634, Oropetium_20150105_02908, Oropetium_20150105_02930,
Oropetium_20150105_02953, Oropetium_20150105_02991, Oropetium_20150105_03007, Oropetium_20150105_03009, Oropetium_20150105_03011, Oropetium_20150105_03904, Oropetium_20150105_04105, Oropetium_20150105_04106, Oropetium_20150105_04323, Oropetium_20150105_04444, Oropetium_20150105_04695, Oropetium_20150105_04726, Oropetium_20150105_04775, Oropetium_20150105_04875, Oropetium_20150105_04939, Oropetium_20150105_04986, Oropetium_20150105_05070, Oropetium_20150105_05152, Oropetium_20150105_05156, Oropetium_20150105_05393, Oropetium_20150105_05400, Oropetium_20150105_05491, Oropetium_20150105_05543, Oropetium_20150105_05560, Oropetium_20150105_05669,
Oropetium_20150105_05686, Oropetium_20150105_06045, Oropetium_20150105_06100, Oropetium_20150105_06152, Oropetium_20150105_06245, Oropetium_20150105_06248, Oropetium_20150105_06269, Oropetium_20150105_06308, Oropetium_20150105_06410, Oropetium_20150105_06415, Oropetium_20150105_06499, Oropetium_20150105_06525, Oropetium_20150105_06648, Oropetium_20150105_06729, Oropetium_20150105_06742, Oropetium_20150105_06823, Oropetium_20150105_06882, Oropetium_20150105_06885, Oropetium_20150105_07076, Oropetium_20150105_07153, Oropetium_20150105_07261, Oropetium_20150105_07362, Oropetium_20150105_07762, Oropetium_20150105_07824, Oropetium_20150105_07984,
Oropetium_20150105_08141, Oropetium_20150105_08380, Oropetium_20150105_08764, Oropetium_20150105_08887, Oropetium_20150105_08983, Oropetium_20150105_08986, Oropetium_20150105_08999, Oropetium_20150105_09186, Oropetium_20150105_09472, Oropetium_20150105_09550, Oropetium_20150105_09615, Oropetium_20150105_09722, Oropetium_20150105_09968, Oropetium_20150105_10055, Oropetium_20150105_10095, Oropetium_20150105_10282, Oropetium_20150105_10381, Oropetium_20150105_10437, Oropetium_20150105_10558, Oropetium_20150105_11040, Oropetium_20150105_11191, Oropetium_20150105_11195, Oropetium_20150105_11425, Oropetium_20150105_12078, Oropetium_20150105_12210,
Oropetium_20150105_12261, Oropetium_20150105_12297, Oropetium_20150105_12488, Oropetium_20150105_12788, Oropetium_20150105_13204, Oropetium_20150105_13243, Oropetium_20150105_13312, Oropetium_20150105_13340, Oropetium_20150105_13535, Oropetium_20150105_13698, Oropetium_20150105_13823, Oropetium_20150105_13831, Oropetium_20150105_13903, Oropetium_20150105_14119, Oropetium_20150105_14127, Oropetium_20150105_14159, Oropetium_20150105_14319, Oropetium_20150105_14419, Oropetium_20150105_14515, Oropetium_20150105_14520, Oropetium_20150105_14589, Oropetium_20150105_14766, Oropetium_20150105_14833, Oropetium_20150105_14931, Oropetium_20150105_15001,
Oropetium_20150105_15033, Oropetium_20150105_15502, Oropetium_20150105_15671, Oropetium_20150105_15737, Oropetium_20150105_16208, Oropetium_20150105_16251, Oropetium_20150105_16421, Oropetium_20150105_16682, Oropetium_20150105_16760, Oropetium_20150105_16951, Oropetium_20150105_17159, Oropetium_20150105_17229, Oropetium_20150105_17233, Oropetium_20150105_17326, Oropetium_20150105_17381, Oropetium_20150105_17440, Oropetium_20150105_17442, Oropetium_20150105_17533, Oropetium_20150105_17633, Oropetium_20150105_17634, Oropetium_20150105_17692, Oropetium_20150105_17745, Oropetium_20150105_17798, Oropetium_20150105_17838, Oropetium_20150105_17914,
Oropetium_20150105_18016, Oropetium_20150105_18046, Oropetium_20150105_18286, Oropetium_20150105_18295, Oropetium_20150105_18304, Oropetium_20150105_18335, Oropetium_20150105_18373, Oropetium_20150105_18419, Oropetium_20150105_18622, Oropetium_20150105_18623, Oropetium_20150105_18780, Oropetium_20150105_18951, Oropetium_20150105_18952, Oropetium_20150105_19032, Oropetium_20150105_19352, Oropetium_20150105_19539, Oropetium_20150105_20003, Oropetium_20150105_20212, Oropetium_20150105_20287, Oropetium_20150105_20354, Oropetium_20150105_20806, Oropetium_20150105_20969, Oropetium_20150105_20972, Oropetium_20150105_21049, Oropetium_20150105_21132,
Oropetium_20150105_21166, Oropetium_20150105_21370, Oropetium_20150105_21408, Oropetium_20150105_21619, Oropetium_20150105_21669, Oropetium_20150105_21777, Oropetium_20150105_21845, Oropetium_20150105_22009, Oropetium_20150105_22061, Oropetium_20150105_22074, Oropetium_20150105_22295, Oropetium_20150105_22420, Oropetium_20150105_22651, Oropetium_20150105_22652, Oropetium_20150105_22771, Oropetium_20150105_22800, Oropetium_20150105_22829, Oropetium_20150105_22924, Oropetium_20150105_22948, Oropetium_20150105_23209, Oropetium_20150105_23233, Oropetium_20150105_23256, Oropetium_20150105_23337, Oropetium_20150105_23539, Oropetium_20150105_23613,
Oropetium_20150105_23698, Oropetium_20150105_23702, Oropetium_20150105_23706, Oropetium_20150105_23828, Oropetium_20150105_23866, Oropetium_20150105_23992, Oropetium_20150105_24005, Oropetium_20150105_24476, Oropetium_20150105_24587, Oropetium_20150105_24650, Oropetium_20150105_24892, Oropetium_20150105_24893, Oropetium_20150105_24979, Oropetium_20150105_24998, Oropetium_20150105_25020, Oropetium_20150105_25142, Oropetium_20150105_25375, Oropetium_20150105_25412, Oropetium_20150105_25574, Oropetium_20150105_25583, Oropetium_20150105_25616, Oropetium_20150105_26017, Oropetium_20150105_26112, Oropetium_20150105_26155, Oropetium_20150105_26335,
Oropetium_20150105_26418, Oropetium_20150105_26645, Oropetium_20150105_27026, Oropetium_20150105_27035, Oropetium_20150105_27072, Oropetium_20150105_27129, Oropetium_20150105_27422, Oropetium_20150105_27749, Oropetium_20150105_27857, Oropetium_20150105_27987, Oropetium_20150105_28116
